One subsystem of Path2Models BMID000000140301, a genome-scale metabolic model of Borrelia recurrentis (strain A1): 15 reactions and 10 genes.
The model assigns no subsystems; reactions are grouped by the KEGG pathway of their KEGG reaction, so a group may be only a fragment of its pathway. Arrows are two-way because the pipeline did not curate directions.

1. L-aspartate:oxygen oxidoreductase, EC 1.4.3.16
   H(+) + hydrogen peroxide + Iminoaspartate <=> dioxygen + L-aspartate(1-)  (intracellular)
   KEGG R00481

2. glycerone phosphate:iminosuccinate alkyltransferase (cyclizing), EC 2.5.1.72
   Iminoaspartate + glycerone phosphate <=> 2 H2O + quinolinate(2-) + phosphate  (intracellular)
   KEGG R04292

3. Nicotinate-nucleotide:pyrophosphate phosphoribosyltransferase (carboxylating), EC 2.4.2.19
   2 H(+) + 5-phosphoribosyl diphosphate + quinolinate(2-) <=> diphosphate(3-) + CO(2) + nicotinate beta-D-ribonucleotide  (intracellular)
   KEGG R03348

4. ATP:nicotinamide-nucleotide adenylyltransferase, EC 2.7.7.1, 2.7.7.18
   H(+) + nicotinate beta-D-ribonucleotide + ATP <=> diphosphate(3-) + deamido-NAD(2-)  (intracellular)
   Genes: BRE_790 or MetaCyc_GJIA_790_MONOMER
   KEGG R03005

5. Deamido-NAD+:L-glutamine amido-ligase (AMP-forming), EC 6.3.1.5, 6.3.5.1
   H2O + ATP + deamido-NAD(2-) + L-glutamine zwitterion <=> H(+) + diphosphate(3-) + AMP + NAD(+) + L-glutamate  (intracellular)
   Genes: BRE_525 or MetaCyc_GJIA_525_MONOMER
   KEGG R00257

6. ATP:nicotinamide-nucleotide adenylyltransferase, EC 2.7.7.1, 2.7.7.18
   H(+) + ATP + beta-nicotinamide D-ribonucleotide <=> diphosphate(3-) + NAD(+)  (intracellular)
   Genes: BRE_790
   KEGG R00137

7. ATP:NAD+ 2'-phosphotransferase, EC 2.7.1.23
   H(+) + NADP(+) + ADP <=> ATP + NAD(+)  (intracellular)
   Genes: BRE_318 or MetaCyc_GJIA_318_MONOMER
   KEGG R00104

8. deamido-NAD+:ammonia ligase (AMP-forming), EC 6.3.1.5, 6.3.5.1
   H(+) + diphosphate(3-) + AMP + NAD(+) <=> NH4(+) + ATP + deamido-NAD(2-)  (intracellular)
   Genes: BRE_525 or MetaCyc_GJIA_525_MONOMER
   KEGG R00189

9. Nicotinamide amidohydrolase, EC 3.5.1.19
   H2O + nicotinamide <=> NH4(+) + nicotinate  (intracellular)
   Genes: BRE_1105 or MetaCyc_GJIA_961_MONOMER
   KEGG R01268

10. Nicotinate D-ribonucleotide:diphosphate phosphoribosyltransferase, EC 2.4.2.11
   H(+) + nicotinate + 5-phosphoribosyl diphosphate <=> diphosphate(3-) + nicotinate beta-D-ribonucleotide  (intracellular)
   Genes: BRE_642 or MetaCyc_GJIA_642_MONOMER
   KEGG R01724

11. Nicotinamide-D-ribonucleotide amidohydrolase, EC 3.5.1.42
   H2O + beta-nicotinamide D-ribonucleotide <=> NH4(+) + nicotinate beta-D-ribonucleotide  (intracellular)
   KEGG R02322

12. NADPH:NAD+ oxidoreductase, EC 1.6.1.1, 1.6.1.2
   NADPH + NAD(+) <=> NADH(2-) + NADP(+)  (intracellular)
   Genes: BRE_318
   KEGG R00112

13. NAD nucleosidase, mitochondrial, EC 3.2.2.5, 3.2.2.6, 3.5.1.-
   H2O + NAD(+) <=> H(+) + nicotinamide + ADP-D-ribose  (intracellular)
   KEGG R00102

14. Nicotinamide D-ribonucleotide phosphoribohydrolase, EC 3.2.2.14
   H2O + beta-nicotinamide D-ribonucleotide <=> H(+) + nicotinamide + D-ribose 5-phosphate  (intracellular)
   KEGG R01270

15. NAD+ phosphohydrolase, EC 3.6.1.22, 3.6.1.9, 6.5.1.2
   H2O + NAD(+) <=> 2 H(+) + AMP + beta-nicotinamide D-ribonucleotide  (intracellular)
   KEGG R00103

Subsystem: Nicotinate and nicotinamide metabolism